Fructose and mannose metabolism - Primulina eburnea
KEGG pathway pebu00051
Organism: Primulina eburnea (Eukaryotes > Plants > Eudicots > African violet family)
Genes are placed on KEGG's reference pathway by orthology. The organism may not use every step.
Class: Metabolism > Carbohydrate metabolism

## GDP-Man biosynthesis, Man => GDP-Man (module M01015, complete in this genome)
(1) D-Mannose => D-Mannose 6-phosphate. ATP + D-Mannose <=> ADP + D-Mannose 6-phosphate (R01326, EC 2.7.1.1). Catalysed by hexokinase: 140807421, 140809470, 140809488, 140820538, 140823234, 140829213, 140830414, 140834933, 140840549, 140841354.
(2) D-Mannose 6-phosphate <=> D-Mannose 1-phosphate (R01818, EC 5.4.2.8). Catalysed by phosphomannomutase: 140805222, 140812002.
(3) D-Mannose 1-phosphate => GDP-mannose. GTP + D-Mannose 1-phosphate <=> Diphosphate + GDP-mannose (R00885, EC 2.7.7.13). Catalysed by mannose-1-phosphate guanylyltransferase: 140804336, 140806297, 140809770, 140820105, 140829343, 140837010.

## GDP-L-Fuc biosynthesis, GDP-Man => GDP-L-Fuc (module M01016, complete in this genome)
(1) GDP-mannose => GDP-4-dehydro-6-deoxy-D-mannose. GDP-mannose <=> GDP-4-dehydro-6-deoxy-D-mannose + H2O (R00888, EC 4.2.1.47). Catalysed by GDPmannose 4,6-dehydratase: 140805962, 140811682.
(2) GDP-4-dehydro-6-deoxy-D-mannose => GDP-L-fucose. GDP-L-fucose + NADP+ <=> GDP-4-dehydro-6-deoxy-D-mannose + NADPH + H+ (R05692, EC 1.1.1.271). Catalysed by GDP-L-fucose synthase: 140818331.

## Further reactions
- D-Fructose 6-phosphate <=> D-Mannose 6-phosphate. D-Mannose 6-phosphate <=> D-Fructose 6-phosphate (R00772, EC 5.3.1.8). Catalysed by mannose-6-phosphate isomerase: 140806061, 140841674.
- D-Fructose => D-Fructose 6-phosphate. ATP + D-Fructose <=> ADP + D-Fructose 6-phosphate (R00760, EC 2.7.1.1, 2.7.1.4). Catalysed by hexokinase: 140807421, 140809470, 140809488, 140820538, 140823234, 140829213, 140830414, 140834933, 140840549, 140841354; fructokinase: 140806573, 140827720, 140829423, 140835127, 140838270.
- D-Fructose 6-phosphate => D-Fructose 1,6-bisphosphate. ATP + D-Fructose 6-phosphate <=> ADP + D-Fructose 1,6-bisphosphate (R00756, EC 2.7.1.11). Catalysed by 6-phosphofructokinase 1: 140805194, 140807040, 140814798, 140818129, 140822341, 140825896, 140834385.
- D-Fructose 1,6-bisphosphate => D-Fructose 6-phosphate. D-Fructose 1,6-bisphosphate + H2O <=> D-Fructose 6-phosphate + Orthophosphate (R00762, EC 3.1.3.11). Catalysed by fructose-1,6-bisphosphatase I: 140807230, 140819794, 140839892, 140839893, 140841923, 140842493, 140842494.
- D-Fructose 6-phosphate <=> D-Fructose 1,6-bisphosphate. Diphosphate + D-Fructose 6-phosphate <=> Orthophosphate + D-Fructose 1,6-bisphosphate (R00764, EC 2.7.1.90). Catalysed by diphosphate-dependent phosphofructokinase: 140813663, 140827495, 140831589, 140836814.
- D-Fructose 1,6-bisphosphate <=> D-Glyceraldehyde 3-phosphate. D-Fructose 1,6-bisphosphate <=> Glycerone phosphate + D-Glyceraldehyde 3-phosphate (R01068, EC 4.1.2.13). Catalysed by fructose-bisphosphate aldolase, class I: 140809195, 140811660, 140813649, 140823773, 140838894, 140839774, 140841182, 140841222, 140841829, 140841843, 140842608.
- D-Glyceraldehyde 3-phosphate <=> Glycerone phosphate (R01015, EC 5.3.1.1). Catalysed by triosephosphate isomerase (TIM): 140804733, 140808119, 140818215, 140820322, 140822515, 140823768.
- beta-D-Fructose 2,6-bisphosphate => D-Fructose 6-phosphate. beta-D-Fructose 2,6-bisphosphate + H2O <=> D-Fructose 6-phosphate + Orthophosphate (R00763, EC 3.1.3.46). Catalysed by 6-phosphofructo-2-kinase / fructose-2,6-biphosphatase 3: 140839353.
- D-Fructose 1-phosphate <=> Glycerone phosphate + D-Glyceraldehyde (R02568, EC 4.1.2.13). Catalysed by fructose-bisphosphate aldolase, class I: 140809195, 140811660, 140813649, 140823773, 140838894, 140839774, 140841182, 140841222, 140841829, 140841843, 140842608.
- beta-D-Fructose 2,6-bisphosphate => beta-D-Fructose 6-phosphate. beta-D-Fructose 2,6-bisphosphate + H2O <=> beta-D-Fructose 6-phosphate + Orthophosphate (R02731, EC 3.1.3.46). Catalysed by 6-phosphofructo-2-kinase / fructose-2,6-biphosphatase 3: 140839353.
- 1,4-beta-D-Mannan => D-Mannose. 1,4-beta-D-Mannan + (n-1) H2O <=> n D-Mannose (R01332, EC 3.2.1.78). Catalysed by mannan endo-1,4-beta-mannosidase: 140803047, 140807808, 140811736, 140813891, 140816218, 140816731, 140828221, 140832668, 140838833.
- ADP-mannose => D-Mannose 1-phosphate. ADP-mannose + H2O <=> AMP + D-Mannose 1-phosphate (R02677, EC 3.6.1.21). Catalysed by ADP-sugar diphosphatase: 140828838.
- D-Sorbitol <=> D-Fructose. D-Sorbitol + NAD+ <=> D-Fructose + NADH + H+ (R00875, EC 1.1.1.14). Catalysed by L-iditol 2-dehydrogenase: 140841071.
- alpha-D-Glucose <=> D-Fructose (R00878, EC 5.3.1.5). Catalysed by xylose isomerase: 140809772, 140836978.

## Modules complete in this genome
- Ascorbate biosynthesis, plants, fructose-6P => ascorbate (M00114)
- GDP-L-Fuc biosynthesis, GDP-Man => GDP-L-Fuc (M01016)
- GDP-Man biosynthesis, Man => GDP-Man (M01015)
- GDP-Man biosynthesis, Fru-6P => GDP-Man (M01000)
